Phospholipid metabolism in Candidatus Nanopelagicus limnae

Class: Lipid metabolism. Proteins placed by automatic annotation (unreviewed entries).

Other members. Genes: B1s21122_03385 (A0A249JXZ8), pgsA (B1s21122_04315, A0A249JYG9)
